Multi-process regulation > phosphatidylinositol and inositol phosphate system > biosynthesis > phosphatidylinositol kinase activities > phosphatidylinositol 4-phosphate 5-kinase (PIP5K)
Schrenkiella parvula, MapMan bin assignment (PLAZA 5.0)

Identifier: 27.5.1.4.3
Parent bin: Multi-process regulation > phosphatidylinositol and inositol phosphate system > biosynthesis > phosphatidylinositol kinase activities

Genes assigned to this bin (11):
- Sp1g00850
- Sp1g09620
- Sp1g19500
- Sp2g03740
- Sp3g06870
- Sp3g08270
- Sp4g07250
- Sp4g23510
- Sp5g05620
- Sp5g32910
- Sp6g00930
